Organism: Zoysia japonica ssp. nagirizaki
Source: MapMan bin assignment (PLAZA 5.0)

Component CAP-D2B (2):
Zjn_sc00128.1.g00050.1.am.mk Zjn_sc00128.1.g00040.1.sm.mk

Component CAP-G2 (1):
Zjn_sc00046.1.g00020.1.sm.mk

Component CAP-H2 (2):
Zjn_sc00060.1.g00300.1.am.mkhc, Zjn_sc00060.1.g00310.1.sm.mk

MapMan bin: Cell cycle organisation > mitosis and meiosis > chromatin condensation > condensin II complex
Identifier: 13.3.1.3
Parent bin: Cell cycle organisation > mitosis and meiosis > chromatin condensation
Child terms with annotated genes: Cell cycle organisation > mitosis and meiosis > chromatin condensation > condensin II complex > component CAP-D2B (2); Cell cycle organisation > mitosis and meiosis > chromatin condensation > condensin II complex > component CAP-G2 (1); Cell cycle organisation > mitosis and meiosis > chromatin condensation > condensin II complex > component CAP-H2 (2)
